Organism: Croceicoccus ponticola. Proteins placed by automatic annotation (unreviewed entries).

Sub-pathway: 5,6,7,8-tetrahydrofolate from 7,8-dihydrofolate
Step 1 of 1: dihydrofolate reductase (EC 1.5.1.3). Genes: EKN06_09105 (A0A437GXI1)
  (6S)-5,6,7,8-tetrahydrofolate + NADP(+) = 7,8-dihydrofolate + NADPH + H(+) [RHEA:15009]

Not placed at a step:
Other members. Genes: folK (EKN06_05855, A0A437H227)

Pathway: tetrahydrofolate biosynthesis (cofactor biosynthesis) in Croceicoccus ponticola.
